AGORA2 Clostridium niameyense DSM 100441: Reactions with no subsystem
Organism: Clostridium niameyense DSM 100441
4 reactions and 8 genes.

1. ATP synthase (four protons for one ATP), EC 3.6.3.14
   ADP [cytosol] + 4 proton [extracellular space] + hydrogenphosphate [cytosol] ⇌ ATP [cytosol] + Water [cytosol] + 3 proton [cytosol]
   Genes: (BN1711_RS11645 and BN1711_RS11665 and BN1711_RS11655 and BN1711_RS11650 and BN1711_RS11660) or BN1711_RS11680 or BN1711_RS11675

2. formate dehydrogenase (quinone-8: 2 protons), EC 1.1.5.6
   Formate [cytosol] + 3 proton [cytosol] + Ubiquinone-8 [cytosol] → Carbon dioxide [cytosol] + 2 proton [extracellular space] + Ubiquinol-8 [cytosol]
   Genes: BN1711_RS07155
   MetaNetX MNXR68954

3. D-glyceraldehyde-3-phosphate:ferredoxin oxidoreductase, irreversible
   Oxidized ferredoxin + Glyceraldehyde 3-phosphate + Water → 3-Phospho-D-glycerate + Reduced ferredoxin + proton  (cytosol)

4. bio1
   0.0071953 10-Formyltetrahydrofolate + 0.0071953 2-Demethylmenaquinone 8 + 0.0071953 5-Methyltetrahydrofolate + 0.0071953 acyl carrier protein + 0.0030956 Peptidoglycan polymer (n subunits) + 0.0071953 Adenosylcobalamin + 0.26756 L-alanine + 0.0071953 S-Adenosyl-L-methionine + 0.1934 L-arginine + 0.14833 L-asparagine + 0.14833 L-aspartate + 41.2914 ATP + 0.0071953 Biotin + 0.0071953 calcium(2+) + 0.0071953 Chloride + 0.025117 cardiolipin (tetraoctadecanoyl, n-C18:0) + 0.0071953 Coenzyme A + 0.0071953 Co2+ + 0.026124 CTP + 0.0071953 Cu2+ + 0.056954 L-cysteine + 0.019515 dATP + 0.007365 dCTP + 0.007365 dGTP + DNA replication + 0.019515 dTTP + 0.0071953 Flavin adenine dinucleotide oxidized + 0.0071953 Fe2+ + 0.0071953 Fe3+ + 0.0071953 FMN + 0.261 L-glutamine + 0.261 L-glutamate + 0.40933 Glycine + 0.0030956 glycerol teichoic acid (n=45), linked, unsubstituted + 0.0030956 glycerol teichoic acid (n=45), linked, D-ala substituted + 0.0030956 glycerol teichoic acid (n=45), linked, glucose substituted + 0.0071953 Reduced glutathione + 0.042403 GTP + 41.257 proton + 0.081948 L-histidine + 0.27043 L-isoleucine + 0.0071953 potassium + 0.34746 L-leucine + 0.3237 L-lysine + 0.1135 L-methionine + 0.0071953 magnesium + 0.0071953 Mn2+ + 0.0071953 Menaquinone 8 + 0.0071953 Nicotinamide adenine dinucleotide + 0.0071953 Nicotinamide adenine dinucleotide phosphate + 0.025117 phosphatidylethanolamine (dioctadecanoyl, n-C18:0) + 0.025117 Phosphatidylglycerol (dioctadecanoyl, n-C18:0) + 0.17619 L-phenylalanine + 0.0071953 Protoheme + 0.16103 L-proline + Protein biosynthesis + 0.0071953 Putrescine + 0.0071953 Pyridoxal 5-phosphate + 0.0071953 Ubiquinone-8 + 0.0071953 Riboflavin + RNA transcription + 0.21675 L-serine + 0.0071953 Siroheme + 0.0071953 sulfate + 0.0071953 Spermidine + 0.0030956 Stearoyllipoteichoic acid (n=24), linked, unsubstituted + 0.0030956 Stearoyllipoteichoic acid (n=24), linked, N-acetyl-D-glucosamine + 0.0030956 Stearoyllipoteichoic acid (n=24), linked, D-alanine substituted + 0.0030956 Stearoyllipoteichoic acid (n=24), linked, glucose substituted + 0.0030956 minor teichoic acid (acetylgalactosamine glucose phosphate, n=30) + 0.0071953 5,6,7,8-Tetrahydrofolate + 0.0071953 Thiamine diphosphate + 0.18684 L-threonine + 0.054496 L-tryptophan + 0.11104 L-tyrosine + 0.0071953 UDP-N-acetyl-alpha-D-glucosamine(2-) + 0.0030956 Undecaprenyl diphosphate + 0.028225 UTP + 0.30772 L-valine + 0.0071953 Zinc → 0.012382 Peptidoglycan polymer (n-1 subunits) + 41.257 ADP + 0.0071953 apoprotein + Produced biomass + 0.0071953 Cobinamide + 0.0071953 5,6-Dimethylbenzimidazole + 45.354 Water + 41.2498 hydrogenphosphate + 0.18491 Diphosphate  (cytosol)